Organism: Massilia litorea. Proteins placed by automatic annotation (unreviewed entries).

Sub-pathway: UDP from UMP (UMPK route)
Step 1 of 1: UMP kinase (EC 2.7.4.22). Genes: pyrH (LPB04_15775, A0A7L9U053)
  UMP + ATP = UDP + ADP [RHEA:24400]

Sub-pathway: CTP from UDP
Step 2 of 2: CTP synthase (glutamine hydrolyzing) (EC 6.3.4.2). Genes: pyrG (LPB04_11875, A0A7L9TY70)
  UTP + L-glutamine + ATP + H2O = CTP + L-glutamate + ADP + phosphate + 2 H(+) [RHEA:26426]
  UTP + NH4(+) + ATP = CTP + ADP + phosphate + 2 H(+) [RHEA:16597]
  L-glutamine + H2O = L-glutamate + NH4(+) [RHEA:15889]

Pathway: CTP biosynthesis via de novo pathway (pyrimidine metabolism) in Massilia litorea.
